L-lysine biosynthesis via DAP pathway in Krasilnikovia cinnamomea

Class: Amino-acid biosynthesis. Proteins placed by automatic annotation (unreviewed entries).

Sub-pathway: (S)-tetrahydrodipicolinate from L-aspartate
Step 1 of 4: aspartate kinase (EC 2.7.2.4). Genes: EV385_2502 (A0A4Q7ZIP5), EV385_4241 (A0A4Q7ZPD2)
  L-aspartate + ATP = 4-phospho-L-aspartate + ADP [RHEA:23776]
Step 2 of 4: aspartate-semialdehyde dehydrogenase (EC 1.2.1.11). Genes: asd (EV385_2501, A0A4Q7ZJP7), asd (EV385_4689, A0A4Q7ZQS1)
  L-aspartate 4-semialdehyde + phosphate + NADP(+) = 4-phospho-L-aspartate + NADPH + H(+) [RHEA:24284]
Step 3 of 4: 4-hydroxy-tetrahydrodipicolinate synthase (EC 4.3.3.7). Genes: dapA (EV385_1431, A0A4Q7ZG19)
  L-aspartate 4-semialdehyde + pyruvate = (2S,4S)-4-hydroxy-2,3,4,5-tetrahydrodipicolinate + H2O + H(+) [RHEA:34171]
Step 4 of 4: 4-hydroxy-tetrahydrodipicolinate reductase (EC 1.17.1.8). Genes: dapB (EV385_1438, A0A4Q7ZHM3)
  (S)-2,3,4,5-tetrahydrodipicolinate + NAD(+) + H2O = (2S,4S)-4-hydroxy-2,3,4,5-tetrahydrodipicolinate + NADH + H(+) [RHEA:35323]
  (S)-2,3,4,5-tetrahydrodipicolinate + NADP(+) + H2O = (2S,4S)-4-hydroxy-2,3,4,5-tetrahydrodipicolinate + NADPH + H(+) [RHEA:35331]

Sub-pathway: LL-2,6-diaminopimelate from (S)-tetrahydrodipicolinate (succinylase route)
Step 1 of 3: 2,3,4,5-tetrahydropyridine-2,6-dicarboxylate N-succinyltransferase (EC 2.3.1.117). Genes: dapD (EV385_1880, A0A4Q7ZIS0)
  (S)-2,3,4,5-tetrahydrodipicolinate + succinyl-CoA + H2O = (S)-2-succinylamino-6-oxoheptanedioate + CoA [RHEA:17325]

Sub-pathway: DL-2,6-diaminopimelate from LL-2,6-diaminopimelate
Step 1 of 1: diaminopimelate epimerase (EC 5.1.1.7). Genes: dapF (EV385_1390, A0A4Q7ZFV7)
  (2S,6S)-2,6-diaminopimelate = meso-2,6-diaminopimelate [RHEA:15393]

Sub-pathway: L-lysine from DL-2,6-diaminopimelate
Step 1 of 1: diaminopimelate decarboxylase (EC 4.1.1.20). Genes: lysA (EV385_1718, A0A4Q7ZHS6)
  meso-2,6-diaminopimelate + H(+) = L-lysine + CO2 [RHEA:15101]
